D-alanine biosynthesis in Lactonifactor longoviformis DSM 17459

Class: Amino-acid biosynthesis. Proteins placed by automatic annotation (unreviewed entries).

Sub-pathway: D-alanine from L-alanine
Step 1 of 1: alanine racemase (EC 5.1.1.1). Genes: SAMN02745158_00504 (A0A1M4TAC3), SAMN02745158_02765 (A0A1M4ZHS8)
  L-alanine = D-alanine [RHEA:20249]
